ADP-L-glycero-beta-D-manno-heptose biosynthesis in Caldimonas thermodepolymerans

Class: Nucleotide-sugar biosynthesis. Proteins placed by automatic annotation (unreviewed entries).

Sub-pathway: ADP-L-glycero-beta-D-manno-heptose from D-glycero-beta-D-manno-heptose 7-phosphate
Step 1 of 4: D-glycero-beta-D-manno-heptose-7-phosphate kinase (EC 2.7.1.167); D-glycero-beta-D-manno-heptose 1-phosphate adenylyltransferase (EC 2.7.7.70). Genes: hldE (C1702_09780, A0A2S5T446)
  D-glycero-beta-D-manno-heptose 7-phosphate + ATP = D-glycero-beta-D-manno-heptose 1,7-bisphosphate + ADP + H(+) [RHEA:27473]
  D-glycero-beta-D-manno-heptose 1-phosphate + ATP + H(+) = ADP-D-glycero-beta-D-manno-heptose + diphosphate [RHEA:27465]
